# Phenylalanine, tyrosine and tryptophan biosynthesis - Bacteroides parvus
KEGG pathway bhum00400
Organism: Bacteroides parvus (Prokaryotes > Bacteria > Bacteroidota > Bacteroides)
Derived from the reference map by orthology, which does not show that the pathway is active here.
Class: Metabolism > Amino acid metabolism

[Tryptophan biosynthesis, chorismate => tryptophan (module M00023, complete in this genome)]
1) Chorismate => Anthranilate. Chorismate + Ammonia <=> Anthranilate + Pyruvate + H2O (R00985, EC 4.1.3.27). Catalysed by anthranilate synthase component I: JXR92_013980; anthranilate synthase component II: JXR92_013985. Alternatively: Chorismate + L-Glutamine <=> Anthranilate + Pyruvate + L-Glutamate (R00986, EC 4.1.3.27). Catalysed by anthranilate synthase component I: JXR92_013980; anthranilate synthase component II: JXR92_013985.
2) Anthranilate <=> N-(5-Phospho-D-ribosyl)anthranilate. N-(5-Phospho-D-ribosyl)anthranilate + Diphosphate <=> Anthranilate + 5-Phospho-alpha-D-ribose 1-diphosphate (R01073, EC 2.4.2.18). Catalysed by anthranilate phosphoribosyltransferase: trpD (JXR92_013990).
3) N-(5-Phospho-D-ribosyl)anthranilate <=> 1-(2-Carboxyphenylamino)-1-deoxy-D-ribulose 5-phosphate (R03509, EC 5.3.1.24). Catalysed by phosphoribosylanthranilate isomerase: JXR92_014000.
4) 1-(2-Carboxyphenylamino)-1-deoxy-D-ribulose 5-phosphate <=> Indoleglycerol phosphate. 1-(2-Carboxyphenylamino)-1-deoxy-D-ribulose 5-phosphate <=> Indoleglycerol phosphate + CO2 + H2O (R03508, EC 4.1.1.48). Catalysed by indole-3-glycerol phosphate synthase: trpC (JXR92_013995).
5) Indoleglycerol phosphate <=> L-Tryptophan. L-Serine + Indoleglycerol phosphate <=> L-Tryptophan + D-Glyceraldehyde 3-phosphate + H2O (R02722, EC 4.2.1.20). Catalysed by tryptophan synthase alpha chain: trpA (JXR92_014005); tryptophan synthase beta chain: trpB (JXR92_013975); tryptophan synthase beta chain: JXR92_015760.

[Shikimate pathway, phosphoenolpyruvate + erythrose-4P => chorismate (module M00022, partly present)]
1) Phosphoenolpyruvate + D-Erythrose 4-phosphate => 2-Dehydro-3-deoxy-D-arabino-heptonate 7-phosphate. Reaction R01826. No gene is listed for this step.
2) 2-Dehydro-3-deoxy-D-arabino-heptonate 7-phosphate => 3-Dehydroquinate. 2-Dehydro-3-deoxy-D-arabino-heptonate 7-phosphate <=> 3-Dehydroquinate + Orthophosphate (R03083, EC 4.2.3.4). Catalysed by 3-dehydroquinate synthase: aroB (JXR92_007015).
3) 3-Dehydroquinate <=> 3-Dehydroshikimate. 3-Dehydroquinate <=> 3-Dehydroshikimate + H2O (R03084, EC 4.2.1.10). Catalysed by 3-dehydroquinate dehydratase II: aroQ (JXR92_003215).
4) 3-Dehydroshikimate <=> Shikimate. Reaction R02413. No gene is listed for this step.
5) Shikimate => Shikimate 3-phosphate. ATP + Shikimate <=> ADP + Shikimate 3-phosphate (R02412, EC 2.7.1.71). Catalysed by shikimate kinase: JXR92_005165.
6) Shikimate 3-phosphate <=> 5-O-(1-Carboxyvinyl)-3-phosphoshikimate. Phosphoenolpyruvate + Shikimate 3-phosphate <=> Orthophosphate + 5-O-(1-Carboxyvinyl)-3-phosphoshikimate (R03460, EC 2.5.1.19). Catalysed by 3-phosphoshikimate 1-carboxyvinyltransferase: JXR92_006965.
7) 5-O-(1-Carboxyvinyl)-3-phosphoshikimate => Chorismate. 5-O-(1-Carboxyvinyl)-3-phosphoshikimate <=> Chorismate + Orthophosphate (R01714, EC 4.2.3.5). Catalysed by chorismate synthase: aroC (JXR92_017235).

[Phenylalanine biosynthesis, chorismate => phenylpyruvate => phenylalanine (module M00024, partly present)]
1) Chorismate <=> Prephenate (R01715, EC 5.4.99.5). Catalysed by chorismate mutase: JXR92_000380.
2) Prephenate => Phenylpyruvate. Prephenate <=> Phenylpyruvate + H2O + CO2 (R01373, EC 4.2.1.51). Catalysed by prephenate dehydratase: JXR92_000370.
3) Phenylpyruvate <=> L-Phenylalanine. L-Phenylalanine + 2-Oxoglutarate <=> Phenylpyruvate + L-Glutamate (R00694, EC 2.6.1.1, 2.6.1.9). Catalysed by aspartate aminotransferase: JXR92_001305, JXR92_014350; histidinol-phosphate aminotransferase: JXR92_005030, hisC (JXR92_015975).

[Further reactions]
- 3-(4-Hydroxyphenyl)pyruvate <=> L-Tyrosine. L-Tyrosine + 2-Oxoglutarate <=> 3-(4-Hydroxyphenyl)pyruvate + L-Glutamate (R00734, EC 2.6.1.1, 2.6.1.9). Catalysed by aspartate aminotransferase: JXR92_001305, JXR92_014350; histidinol-phosphate aminotransferase: JXR92_005030, hisC.
- L-Arogenate => L-Phenylalanine. L-Arogenate <=> L-Phenylalanine + H2O + CO2 (R00691, EC 4.2.1.51). Catalysed by prephenate dehydratase: JXR92_000370.
- Indoleglycerol phosphate <=> Indole. Indoleglycerol phosphate <=> Indole + D-Glyceraldehyde 3-phosphate (R02340, EC 4.2.1.20). Catalysed by tryptophan synthase alpha chain: trpA; tryptophan synthase beta chain: trpB; tryptophan synthase beta chain: JXR92_015760.
- Indole => L-Tryptophan. L-Serine + Indole <=> L-Tryptophan + H2O (R00674, EC 4.2.1.20). Catalysed by tryptophan synthase alpha chain: trpA; tryptophan synthase beta chain: trpB; tryptophan synthase beta chain: JXR92_015760.

[Modules complete in this genome]
- Tryptophan biosynthesis, chorismate => tryptophan (M00023)
